Photosynthesis > photophosphorylation > photosystem II > photosynthetic acclimation > acclimation factor activities > acclimation factor (APE)
Solanum lycopersicum, MapMan bin assignment (MapMan store resource 539)

Identifier: 1.1.1.5.5.2
Parent bin: Photosynthesis > photophosphorylation > photosystem II > photosynthetic acclimation > acclimation factor activities

Genes assigned to this bin (1):
- LOC101255370 (uncharacterized LOC101255370)
